5-aminoimidazole ribonucleotide biosynthesis II in Candidatus Scatosoma pullistercoris
Subsystem of SRR22360832_bin.23 (ParkinsonLab/Chicken_microbiome), a genome-scale metabolic model of Candidatus Scatosoma pullistercoris. It holds 4 reactions and 3 genes.

1. 5-phosphoribosylamine:diphosphate phospho-alpha-D-ribosyltransferase (glutamate-amidating) (rxn00790_c0), EC 2.4.2.14
   H2O + L-Glutamine + PRPP -> H+ + PPi + L-Glutamate + 5-Phosphoribosylamine  (cytosol)
   Genes: k141_7652_350_1684

2. 5-Phospho-D-ribosylamine:glycine ligase (ADP-forming) (rxn02895_c0), EC 6.3.4.13, 6.3.1.3
   ATP + Glycine + 5-Phosphoribosylamine -> H+ + ADP + Phosphate + GAR  (cytosol)
   Genes: k141_169094_2_1147

3. 5'-Phosphoribosylformylglycinamide:L-glutamine amido-ligase (ADP-forming) (rxn03084_c0), EC 6.3.5.3
   H2O + ATP + L-Glutamine + N-Formyl-GAR -> H+ + ADP + Phosphate + L-Glutamate + 5'-Phosphoribosylformylglycinamidine  (cytosol)

4. 2-(Formamido)-N1-(5-phosphoribosyl)acetamidine cyclo-ligase (ADP-forming) (rxn02937_c0), EC 6.3.3.1
   ATP + 5'-Phosphoribosylformylglycinamidine -> H+ + ADP + Phosphate + AIR  (cytosol)
   Genes: k141_7652_1838_2842